Organism: Xanthomonas theicola. Proteins placed by automatic annotation (unreviewed entries).

Sub-pathway: IMP from 5-formamido-1-(5-phospho-D-ribosyl)imidazole-4-carboxamide
Step 1 of 1: IMP cyclohydrolase (EC 3.5.4.10); phosphoribosylaminoimidazolecarboxamide formyltransferase (EC 2.1.2.3). Genes: purH (XthCFBP4691_17775, A0A2S6ZBE8)
  IMP + H2O = 5-formamido-1-(5-phospho-D-ribosyl)imidazole-4-carboxamide [RHEA:18445]
  (6R)-10-formyltetrahydrofolate + 5-amino-1-(5-phospho-beta-D-ribosyl)imidazole-4-carboxamide = 5-formamido-1-(5-phospho-D-ribosyl)imidazole-4-carboxamide + (6S)-5,6,7,8-tetrahydrofolate [RHEA:22192]

Sub-pathway: N(1)-(5-phospho-D-ribosyl)glycinamide from 5-phospho-alpha-D-ribose 1-diphosphate
Step 1 of 2: amidophosphoribosyltransferase (EC 2.4.2.14). Genes: purF (XthCFBP4691_05955, A0A2S6ZI91)
  5-phospho-beta-D-ribosylamine + L-glutamate + diphosphate = 5-phospho-alpha-D-ribose 1-diphosphate + L-glutamine + H2O [RHEA:14905]
Step 2 of 2: phosphoribosylamine--glycine ligase (EC 6.3.4.13). Genes: purD (XthCFBP4691_17770, A0A2S6ZBG3)
  5-phospho-beta-D-ribosylamine + glycine + ATP = N(1)-(5-phospho-beta-D-ribosyl)glycinamide + ADP + phosphate + H(+) [RHEA:17453]

Sub-pathway: N(2)-formyl-N(1)-(5-phospho-D-ribosyl)glycinamide from N(1)-(5-phospho-D-ribosyl)glycinamide (10-formyl THF route)
Step 1 of 1: phosphoribosylglycinamide formyltransferase 1 (EC 2.1.2.2). Genes: purN (XthCFBP4691_02600, A0A2S6ZKJ0)
  N(1)-(5-phospho-beta-D-ribosyl)glycinamide + (6R)-10-formyltetrahydrofolate = N(2)-formyl-N(1)-(5-phospho-beta-D-ribosyl)glycinamide + (6S)-5,6,7,8-tetrahydrofolate + H(+) [RHEA:15053]

Sub-pathway: N(2)-formyl-N(1)-(5-phospho-D-ribosyl)glycinamide from N(1)-(5-phospho-D-ribosyl)glycinamide (formate route)
Step 1 of 1: phosphoribosylglycinamide formyltransferase 2 (EC 6.3.1.21). Genes: purT (XthCFBP4691_10015, A0A2S6ZF95)
  N(1)-(5-phospho-beta-D-ribosyl)glycinamide + formate + ATP = N(2)-formyl-N(1)-(5-phospho-beta-D-ribosyl)glycinamide + ADP + phosphate + H(+) [RHEA:24829]

Sub-pathway: 5-amino-1-(5-phospho-D-ribosyl)imidazole from N(2)-formyl-N(1)-(5-phospho-D-ribosyl)glycinamide
Step 1 of 2: phosphoribosylformylglycinamidine synthase (EC 6.3.5.3). Genes: purL (XthCFBP4691_02345, A0A2S6ZKQ7)
  N(2)-formyl-N(1)-(5-phospho-beta-D-ribosyl)glycinamide + L-glutamine + ATP + H2O = 2-formamido-N(1)-(5-O-phospho-beta-D-ribosyl)acetamidine + L-glutamate + ADP + phosphate + H(+) [RHEA:17129]
Step 2 of 2: phosphoribosylformylglycinamidine cyclo-ligase (EC 6.3.3.1). Genes: purM (XthCFBP4691_02585, A0A2S6ZKB7)
  2-formamido-N(1)-(5-O-phospho-beta-D-ribosyl)acetamidine + ATP = 5-amino-1-(5-phospho-beta-D-ribosyl)imidazole + ADP + phosphate + H(+) [RHEA:23032]

Sub-pathway: 5-amino-1-(5-phospho-D-ribosyl)imidazole-4-carboxylate from 5-amino-1-(5-phospho-D-ribosyl)imidazole (N5-CAIR route)
Step 1 of 2: 5-(carboxyamino)imidazole ribonucleotide synthase (EC 6.3.4.18). Genes: purK (XthCFBP4691_13095, A0A2S6ZDF7)
  5-amino-1-(5-phospho-beta-D-ribosyl)imidazole + hydrogencarbonate + ATP = 5-carboxyamino-1-(5-phospho-D-ribosyl)imidazole + ADP + phosphate + 2 H(+) [RHEA:19317]
Step 2 of 2: 5-(carboxyamino)imidazole ribonucleotide mutase (EC 5.4.99.18). Genes: purE (XthCFBP4691_13100, A0A2S6ZDF8)
  5-carboxyamino-1-(5-phospho-D-ribosyl)imidazole + H(+) = 5-amino-1-(5-phospho-D-ribosyl)imidazole-4-carboxylate [RHEA:13193]

Sub-pathway: 5-amino-1-(5-phospho-D-ribosyl)imidazole-4-carboxamide from 5-amino-1-(5-phospho-D-ribosyl)imidazole-4-carboxylate
Step 1 of 2: phosphoribosylaminoimidazolesuccinocarboxamide synthase (EC 6.3.2.6). Genes: purC (XthCFBP4691_06640, A0A2S6ZHK9)
  5-amino-1-(5-phospho-D-ribosyl)imidazole-4-carboxylate + L-aspartate + ATP = (2S)-2-[5-amino-1-(5-phospho-beta-D-ribosyl)imidazole-4-carboxamido]succinate + ADP + phosphate + 2 H(+) [RHEA:22628]
Step 2 of 2: adenylosuccinate lyase (EC 4.3.2.2). Genes: XthCFBP4691_07110 (A0A2S6ZH14)
  N(6)-(1,2-dicarboxyethyl)-AMP = fumarate + AMP [RHEA:16853]
  (2S)-2-[5-amino-1-(5-phospho-beta-D-ribosyl)imidazole-4-carboxamido]succinate = 5-amino-1-(5-phospho-beta-D-ribosyl)imidazole-4-carboxamide + fumarate [RHEA:23920]

Sub-pathway: formate from 10-formyl-5,6,7,8-tetrahydrofolate
Step 1 of 1: formyltetrahydrofolate deformylase (EC 3.5.1.10). Genes: purU (XthCFBP4691_15665, A0A2S6ZC30)
  (6R)-10-formyltetrahydrofolate + H2O = (6S)-5,6,7,8-tetrahydrofolate + formate + H(+) [RHEA:19833]

Pathway: IMP biosynthesis via de novo pathway (purine metabolism) in Xanthomonas theicola.
